A KEGG organism pathway
Organism: Streptomyces luomodiensis (Prokaryotes > Bacteria > Actinomycetota > Streptomyces)
Derived from the reference map by orthology, which does not show that the pathway is active here.

## Genes
* PS467_24820: Ku protein [K10979]
* PS467_21730: ATP-dependent DNA ligase [K01971; EC 6.5.1.1]
* ligD (PS467_24825): (GenBank) non-homologous end-joining DNA ligase [K01971; EC 6.5.1.1]

Name of this pathway: Non-homologous end-joining - Streptomyces luomodiensis
KEGG pathway sluo03450
Class: Genetic Information Processing > Replication and repair

Nonhomologous end joining (NHEJ) eliminates DNA double-strand breaks (DSBs) by direct ligation. NHEJ involves binding of the KU heterodimer to double-stranded DNA ends, recruitment of DNA-PKcs (MRX complex in yeast), processing of ends, and recruitment of the DNA ligase IV (LIG4)-XRCC4 complex, which brings about ligation. A recent study shows that bacteria accomplish NHEJ using just two proteins (Ku and DNA ligase), whereas eukaryotes require many factors. NHEJ repairs DSBs at all stages of the cell cycle, bringing about the ligation of two DNA DSBs without the need for sequence homology, and so is error-prone.
